Protoporphyrin-IX biosynthesis in Aquibium carbonis

Class: Porphyrin-containing compound metabolism. Proteins placed by automatic annotation (unreviewed entries).

Sub-pathway: 5-aminolevulinate from glycine
Step 1 of 1: 5-aminolevulinate synthase (EC 2.3.1.37). Genes: hemA (EJC49_25490, A0A429YAJ2)
  succinyl-CoA + glycine + H(+) = 5-aminolevulinate + CO2 + CoA [RHEA:12921]

Sub-pathway: coproporphyrinogen-III from 5-aminolevulinate
Step 1 of 4: porphobilinogen synthase (EC 4.2.1.24). Genes: hemB (EJC49_06065, A0A3R9YGW2)
  2 5-aminolevulinate = porphobilinogen + 2 H2O + H(+) [RHEA:24064]
Step 2 of 4: hydroxymethylbilane synthase (EC 2.5.1.61). Genes: hemC (EJC49_01345, A0A3S0AC70)
  4 porphobilinogen + H2O = hydroxymethylbilane + 4 NH4(+) [RHEA:13185]
Step 3 of 4: uroporphyrinogen-III synthase (EC 4.2.1.75). Genes: EJC49_01350 (A0A3S0GC07)
  hydroxymethylbilane = uroporphyrinogen III + H2O [RHEA:18965]
Step 4 of 4: uroporphyrinogen decarboxylase (EC 4.1.1.37). Genes: hemE (EJC49_02085, A0A429Z383)
  uroporphyrinogen III + 4 H(+) = coproporphyrinogen III + 4 CO2 [RHEA:19865]

Sub-pathway: protoporphyrinogen-IX from coproporphyrinogen-III (AdoMet route)
Step 1 of 1: coproporphyrinogen dehydrogenase (EC 1.3.98.3). Genes: hemN (EJC49_18690, A0A429YTT3)
  coproporphyrinogen III + 2 S-adenosyl-L-methionine = protoporphyrinogen IX + 2 5'-deoxyadenosine + 2 L-methionine + 2 CO2 [RHEA:15425]

Sub-pathway: protoporphyrin-IX from protoporphyrinogen-IX
Step 1 of 1. Genes: EJC49_22965 (A0A429YNP3), hemJ (EJC49_02090, A0A429Z373)
  protoporphyrinogen IX + 3 A = protoporphyrin IX + 3 AH2 [RHEA:62000]
